MapMan bin: DNA damage response > DNA damage sensing and signalling > DNA damage response effector (SOG1)
Species: Glycine max
Database: MapMan bin assignment (MapMan store resource 533)
Identifier: 14.1.3
Parent bin: DNA damage response > DNA damage sensing and signalling

Genes assigned to this bin (8):
- LOC100799488 (SUPPRESSOR OF GAMMA RESPONSE 1)
- LOC100787422 (NAC domain-containing protein 8-like)
- LOC100780442 (SUPPRESSOR OF GAMMA RESPONSE 1)
- LOC100780662 (SUPPRESSOR OF GAMMA RESPONSE 1)
- NAC170 (NAC domain-containing protein 170)
- LOC100794879 (SUPPRESSOR OF GAMMA RESPONSE 1-like)
- LOC100803236 (SUPPRESSOR OF GAMMA RESPONSE 1)
- NAC180 (NAC domain containing protein 180)
